FAD biosynthesis in [Actinomadura] parvosata subsp. kistnae

Class: Cofactor biosynthesis. Proteins placed by automatic annotation (unreviewed entries).

Sub-pathway: FAD from FMN
Step 1 of 1: FAD synthase (EC 2.7.7.2); riboflavin kinase (EC 2.7.1.26). Genes: BKM31_34105 (A0A1V0A6J9)
  FMN + ATP + H(+) = FAD + diphosphate [RHEA:17237]
  riboflavin + ATP = FMN + ADP + H(+) [RHEA:14357]
